AGORA2 Streptococcus sp I P16: Pyrimidine catabolism
Organism: Streptococcus sp I P16
11 reactions and 8 genes.

1. dCMP deaminase irreversible (DCMPDAi)
   dCMP + Water + proton → dUMP + Ammonium  (cytosol)
   Genes: 1156433.4.peg.1069

2. 5-Nucleotidase (dUMP) (NTD1), EC 3.1.3.5, 3.1.3.89
   dUMP + Water → Deoxyuridine + hydrogenphosphate  (cytosol)
   Genes: 1156433.4.peg.1253

3. DUTP Diphosphatase (DUTPDP), EC 3.6.1.-, 3.6.1.23, 3.6.1.9
   dUTP + Water → dUMP + proton + Diphosphate  (cytosol)
   Genes: 1156433.4.peg.1662

4. 5-Nucleotidase (UMP) (NTD2), EC 3.1.3.5
   Water + UMP → hydrogenphosphate + Uridine  (cytosol)
   Genes: 1156433.4.peg.1253

5. Pyrimidine-Nucleoside Phosphorylase (Uracil) (PYNP2r), EC 2.4.2.2, 2.4.2.3
   hydrogenphosphate + Uridine ⇌ alpha-D-Ribose 1-phosphate + uracil  (cytosol)
   Genes: (1156433.4.peg.1391 or 1156433.4.peg.624 or 1156433.4.peg.623) or 1156433.4.peg.1116

6. pyrimidine nucleoside phosphorylase cytosine (PYNP1r), EC 2.4.2.2
   cytosine + alpha-D-Ribose 1-phosphate ⇌ Cytidine + hydrogenphosphate  (cytosol)
   Genes: 1156433.4.peg.1116

7. Cytidine Deaminase (CYTD), EC 3.5.4.5
   Cytidine + Water + proton → Ammonium + Uridine  (cytosol)
   Genes: 1156433.4.peg.1114

8. 5-Nucleotidase (dCMP) (NTD3), EC 3.1.3.5, 3.1.3.89
   dCMP + Water → Deoxycytidine + hydrogenphosphate  (cytosol)
   Genes: 1156433.4.peg.1253

9. Deoxycytidine Deaminase (DCYTD), EC 3.5.4.5
   Deoxycytidine + Water + proton → Deoxyuridine + Ammonium  (cytosol)
   Genes: 1156433.4.peg.1114

10. 5-Nucleotidase (CMP) (NTD4), EC 3.1.3.5, 3.1.3.91
   CMP + Water → Cytidine + hydrogenphosphate  (cytosol)
   Genes: 1156433.4.peg.1253

11. 5-Nucleotidase (dTMP) (NTD5), EC 3.1.3.35, 3.1.3.5, 3.1.3.89
   dTMP + Water → hydrogenphosphate + Thymidine  (cytosol)
   Genes: 1156433.4.peg.1253

Genes: 1156433.4.peg.1114, 1156433.4.peg.1069, 1156433.4.peg.1662, 1156433.4.peg.1253, 1156433.4.peg.1116, 1156433.4.peg.1391, 1156433.4.peg.624, 1156433.4.peg.623